ROS detoxification in Acidobacterium ailaaui PMMR2
Subsystem of AGORA2 Acidobacterium ailaaui PMMR2, a genome-scale metabolic model of Acidobacterium ailaaui PMMR2, version 2.01. It holds 3 reactions and 4 genes.

1. Superoxide Dismutase (SPODM), EC 1.15.1.1
   2 H+ + 2 superoxide => Hydrogen peroxide + O2  (cytosol)
   Genes: N655_RS0108145
   KEGG R00275; MetaNetX MNXR104498

2. hydrogen peroxide reductase (thioredoxin) (THIORDXi), EC 1.11.1.7
   Hydrogen peroxide + Reduced thioredoxin => 2 H2O + Oxidized thioredoxin  (cytosol)
   Genes: N655_RS0102135
   MetaNetX MNXR84323

3. Hydrogen-Peroxide:Hydrogen-Peroxide Oxidoreductase Ec:1.11.1.6 (r0010)
   2 Hydrogen peroxide => 2 H2O + O2  (cytosol)
   Genes: N655_RS0106560 or N655_RS0105280
   MetaNetX MNXR1045

Genes: N655_RS0108145, N655_RS0102135, N655_RS0106560, N655_RS0105280